Organism: Collinsella acetigenes. Proteins placed by automatic annotation (unreviewed entries).

Member: choline trimethylamine-lyase (EC 4.3.99.4). Genes: cutC (HF320_02210, A0A7X9UAW6)
  choline = trimethylamine + acetaldehyde [RHEA:35095]
Member. Genes: cutD (HF320_02215, A0A7X9UAW7)
  glycyl-[protein] + reduced [flavodoxin] + S-adenosyl-L-methionine = glycin-2-yl radical-[protein] + semiquinone [flavodoxin] + 5'-deoxyadenosine + L-methionine + H(+) [RHEA:61976]

Pathway: choline degradation (amine and polyamine metabolism) in Collinsella acetigenes.
